Transferases: transferring alkyl or aryl groups, other than methyl groups (EC 2.5) in the metabolic network rhea_BACTN of Bacteroides thetaiotaomicron (strain ATCC 29148 / DSM 2079 / JCM 5827 / CCUG 10774 / NCTC 10582 / VPI-5482 / E50)

- thiamine phosphate synthase: 4-amino-2-methyl-5-(diphosphooxymethyl)pyrimidine + 2 H(+) + 2-(2-carboxy-4-methylthiazol-5-yl)ethyl phosphate <=> diphosphate + CO2 + thiamine phosphate [generic compartment 1]. Genes: BT_0652. EC 2.5.1.3
- 6,7-dimethyl-8-ribityllumazine synthase: 6,7-dimethyl-8-(1-D-ribityl)lumazine + H(+) + phosphate + 2 H2O <=> 5-amino-6-(D-ribitylamino)uracil + (2S)-2-hydroxy-3-oxobutyl phosphate [generic compartment 1]. Genes: BT_4253. EC 2.5.1.78
- tRNA dimethylallyltransferase: adenosine(37) in tRNA + dimethylallyl diphosphate <=> N(6)-dimethylallyladenosine(37) in tRNA + diphosphate [generic compartment 1]. Genes: BT_4203 or BT_4323. EC 2.5.1.75
- phosphatidylglycerol--prolipoprotein diacylglyceryl transferase: L-cysteinyl-[prolipoprotein] + a 1,2-diacyl-sn-glycero-3-phospho-(1'-sn-glycerol) <=> an S-1,2-diacyl-sn-glyceryl-L-cysteinyl-[prolipoprotein] + sn-glycerol 1-phosphate [generic compartment 1]. Genes: BT_3118. EC 2.5.1.145
- thiamine phosphate synthase: 4-amino-2-methyl-5-(diphosphooxymethyl)pyrimidine + H(+) + 4-methyl-5-(2-phosphooxyethyl)-thiazole <=> diphosphate + thiamine phosphate [generic compartment 1]. Genes: BT_0652. EC 2.5.1.3
- thiamine phosphate synthase: 4-amino-2-methyl-5-(diphosphooxymethyl)pyrimidine + 2-[(2R,5Z)-2-carboxy-4-methylthiazol-5(2H)-ylidene]ethyl phosphate + 2 H(+) <=> diphosphate + CO2 + thiamine phosphate [generic compartment 1]. Genes: BT_0652. EC 2.5.1.3
- UDP-N-acetylglucosamine 1-carboxyvinyltransferase: UDP-N-acetyl-alpha-D-glucosamine + phosphoenolpyruvate <=> UDP-N-acetyl-3-O-(1-carboxyvinyl)-alpha-D-glucosamine + phosphate [generic compartment 1]. Genes: BT_2005. EC 2.5.1.7
- methionine adenosyltransferase: diphosphate + S-adenosyl-L-methionine + phosphate <=> ATP + L-methionine + H2O [generic compartment 1]. Genes: BT_3219. EC 2.5.1.6
